Trehalose biosynthesis in Methylocapsa palsarum

Class: Glycan biosynthesis. Proteins placed by automatic annotation (unreviewed entries).

Member: alpha,alpha-trehalose-phosphate synthase (UDP-forming) (EC 2.4.1.15). Genes: SAMN05444581_101251 (A0A1I3W2T5)
  D-glucose 6-phosphate + UDP-alpha-D-glucose = alpha,alpha-trehalose 6-phosphate + UDP + H(+) [RHEA:18889]
Member: trehalose-phosphatase (EC 3.1.3.12). Genes: SAMN05444581_102261 (A0A1I3WZB5)
  alpha,alpha-trehalose 6-phosphate + H2O = alpha,alpha-trehalose + phosphate [RHEA:23420]
